Solute transport > channels > CorA family > metal cation transporter (MRS/MGT)
Punica granatum, MapMan bin assignment (PLAZA 5.0)

Identifier: 24.3.3.1
Parent bin: Solute transport > channels > CorA family

Genes assigned to this bin (8):
- PGR031G1635
- PGR037G0003
- PGR102G0383
- PGR119G0112
- PGR119G0772
- PGR142G0024
- PGR142G0438
- PGR142G2521
